# Mismatch repair - Simplicispira suum
KEGG pathway simp03430
Organism: Simplicispira suum (Prokaryotes > Bacteria > Betaproteobacteria > Simplicispira)
The steps and any description are KEGG's general ones. This genome's genes are matched to them by orthology.
Class: Genetic Information Processing > Replication and repair

DNA mismatch repair (MMR) is a highly conserved biological pathway that plays a key role in maintaining genomic stability. MMR corrects DNA mismatches generated during DNA replication, thereby preventing mutations from becoming permanent in dividing cells. MMR also suppresses homologous recombination and was recently shown to play a role in DNA damage signaling. Defects in MMR are associated with genome-wide instability, predisposition to certain types of cancer including HNPCC, resistance to certain chemotherapeutic agents, and abnormalities in meiosis and sterility in mammalian systems. The Escherichia coli MMR pathway has been extensively studied and is well characterized. In E. coli, the mismatch-activated MutS-MutL-ATP complex licenses MutH to incise the nearest unmethylated GATC sequence. UvrD and an exonuclease generate a gap. This gap is filled by pol III and DNA ligase. The GATC sites are then methylated by Dam. Several human MMR proteins have been identified based on their homology to E. coli MMR proteins. These include human homologs of MutS and MutL. Although E. coli MutS and MutL proteins are homodimers, human MutS and MutL homologs are heterodimers. The role of hemimethylated dGATC sites as a signal for strand discrimination is not conserved from E. coli to human. Human MMR is presumed to be nick-directed in vivo, and is thought to discriminate daughter and template strands using a strand-specific nick.

Genes
* C6571_12935: DNA mismatch repair protein MutS [K03555]
* C6571_13455: DNA mismatch repair endonuclease MutL [K03572]
* C6571_03130: DNA helicase II [K03657; EC 5.6.2.4]
* C6571_14570: ATP-dependent helicase [K03657; EC 5.6.2.4]
* C6571_15185: exodeoxyribonuclease I [K01141; EC 3.1.11.1]
* xseA (C6571_15585): exodeoxyribonuclease VII large subunit [K03601; EC 3.1.11.6]
* xseB (C6571_02105): exodeoxyribonuclease VII small subunit [K03602; EC 3.1.11.6]
* recJ (C6571_02230): single-stranded-DNA-specific exonuclease RecJ [K07462; EC 3.1.-.-]
* C6571_07690: single-stranded DNA-binding protein [K03111]
* C6571_18765: single-stranded DNA-binding protein [K03111]
* C6571_15145: DNA polymerase III subunit alpha [K02337; EC 2.7.7.7]
* C6571_07520: DNA polymerase III subunit beta [K02338; EC 2.7.7.7]
* dnaX (C6571_00955): DNA polymerase III, subunit gamma and tau [K02343; EC 2.7.7.7]
* C6571_09030: DNA polymerase III subunit delta [K02340; EC 2.7.7.7]
* C6571_16520: DNA polymerase III subunit delta' [K02341; EC 2.7.7.7]
* C6571_07430: DNA polymerase III subunit epsilon [K02342; EC 2.7.7.7]
* C6571_10490: DNA polymerase III subunit epsilon [K02342; EC 2.7.7.7]
* C6571_17345: DNA polymerase III subunit epsilon [K02342; EC 2.7.7.7]
* C6571_15520: DNA polymerase III subunit chi [K02339; EC 2.7.7.7]
* ligA (C6571_16065): DNA ligase [K01972; EC 6.5.1.2]
